Lipoprotein biosynthesis (N-acyl transfer) in Roseateles toxinivorans

Class: Protein modification. Proteins placed by automatic annotation (unreviewed entries).

Member: apolipoprotein N-acyltransferase (EC 2.3.1.269). Genes: lnt (DES47_105222, A0A4R6QKX4), lnt (DES47_1021079, A0A4R6QRD6)
  N-terminal S-1,2-diacyl-sn-glyceryl-L-cysteinyl-[lipoprotein] + a glycerophospholipid = N-acyl-S-1,2-diacyl-sn-glyceryl-L-cysteinyl-[lipoprotein] + a 2-acyl-sn-glycero-3-phospholipid + H(+) [RHEA:48228]
